One subsystem of EMBL GEMs Bacillus gottheilii FJAT 2394, a genome-scale metabolic model of Bacillus gottheilii FJAT 2394: 109 reactions and 15 genes.
The model file names no subsystems; reactions are grouped by the subsystem or pathway that their identifiers have in BiGG, VMH, KEGG or MetaCyc, so a group may be only a fragment of its pathway.

1. Acyl-(acyl carrier protein):phosphate acyltransferase (C12:0)
   Dodecanoyl-ACP (n-C12:0ACP) + H+ + Phosphate => Acyl carrier protein + Dodecanoly-phosphate (n-C12:0)  (cytosol)
   Genes: WP_066446720.1

2. Acyl-phosphate:glycerol-3-phosphate acyltransferase (C12:0)
   Dodecanoly-phosphate (n-C12:0) + Glycerol 3-phosphate => 1-dodecanoyl-sn-glycerol 3-phosphate + H+ + Phosphate  (cytosol)
   Genes: WP_066445084.1 or WP_066445549.1

3. 1-tetradecanoyl-sn-glycerol 3-phosphate O-acyltransferase (n-C12:0), EC 2.3.1.51
   1-dodecanoyl-sn-glycerol 3-phosphate + Dodecanoyl-ACP (n-C12:0ACP) => Acyl carrier protein + 1,2-didodecanoyl-sn-glycerol 3-phosphate  (cytosol)

4. CDP-diacylglycerol synthetase (n-C12:0), EC 2.7.7.41
   CTP + H+ + 1,2-didodecanoyl-sn-glycerol 3-phosphate => CDP-1,2-didodecanoylglycerol + Diphosphate  (cytosol)
   Genes: WP_066443029.1

5. Phosphatidylglycerol synthase (n-C12:0), EC 2.7.8.5
   CDP-1,2-didodecanoylglycerol + Glycerol 3-phosphate => CMP + H+ + Phosphatidylglycerophosphate (didodecanoyl, n-C12:0)  (cytosol)

6. Phosphatidylserine syntase (n-C12:0), EC 2.7.8.8
   CDP-1,2-didodecanoylglycerol + L-Serine => CMP + H+ + Phosphatidylserine (didodecanoyl, n-C12:0)  (cytosol)
   Genes: WP_066444906.1

7. Phosphatidylserine decarboxylase (n-C12:0), EC 4.1.1.65
   H+ + Phosphatidylserine (didodecanoyl, n-C12:0) => CO2 + Phosphatidylethanolamine (didodecanoyl, n-C12:0)  (cytosol)

8. Acyl-(acyl carrier protein):phosphate acyltransferase (C14:0)
   H+ + Myristoyl-ACP (n-C14:0ACP) + Phosphate => Acyl carrier protein + Tetradecanoyl-phosphate (n-C14:0)  (cytosol)
   Genes: WP_066446720.1

9. Acyl-phosphate:glycerol-3-phosphate acyltransferase (C14:0)
   Glycerol 3-phosphate + Tetradecanoyl-phosphate (n-C14:0) => 1-tetradecanoyl-sn-glycerol 3-phosphate + H+ + Phosphate  (cytosol)
   Genes: WP_066445084.1 or WP_066445549.1

10. 1-tetradecanoyl-sn-glycerol 3-phosphate O-acyltransferase (n-C14:0), EC 2.3.1.51
   1-tetradecanoyl-sn-glycerol 3-phosphate + Myristoyl-ACP (n-C14:0ACP) => Acyl carrier protein + 1,2-ditetradecanoyl-sn-glycerol 3-phosphate  (cytosol)

11. CDP-diacylglycerol synthetase (n-C14:0), EC 2.7.7.41
   CTP + H+ + 1,2-ditetradecanoyl-sn-glycerol 3-phosphate => CDP-1,2-ditetradecanoylglycerol + Diphosphate  (cytosol)
   Genes: WP_066443029.1

12. Phosphatidylglycerol synthase (n-C14:0)
   CDP-1,2-ditetradecanoylglycerol + Glycerol 3-phosphate => CMP + H+ + Phosphatidylglycerophosphate (ditetradecanoyl, n-C14:0)  (cytosol)

13. Acyl-(acyl carrier protein):phosphate acyltransferase (C14:1)
   H+ + Phosphate + Cis-tetradec-7-enoyl-[acyl-carrier protein] (n-C14:1) => Acyl carrier protein + Tetradecanoyl-phosphate (n-C14:1)  (cytosol)
   Genes: WP_066446720.1

14. Acyl-phosphate:glycerol-3-phosphate acyltransferase (C14:1)
   Glycerol 3-phosphate + Tetradecanoyl-phosphate (n-C14:1) => 1-tetradec-7-enoyl-sn-glycerol 3-phosphate + H+ + Phosphate  (cytosol)
   Genes: WP_066445084.1 or WP_066445549.1

15. 1-tetradec-7-enoyl-sn-glycerol 3-phosphate O-acyltransferase (n-C14:1), EC 2.3.1.51
   1-tetradec-7-enoyl-sn-glycerol 3-phosphate + Cis-tetradec-7-enoyl-[acyl-carrier protein] (n-C14:1) => Acyl carrier protein + 1,2-ditetradec-7-enoyl-sn-glycerol 3-phosphate  (cytosol)

16. CDP-diacylglycerol synthetase (n-C14:1), EC 2.7.7.41
   CTP + H+ + 1,2-ditetradec-7-enoyl-sn-glycerol 3-phosphate => CDP-1,2-ditetradec-7-enoylglycerol + Diphosphate  (cytosol)

17. Phosphatidylglycerol synthase (n-C14:1)
   CDP-1,2-ditetradec-7-enoylglycerol + Glycerol 3-phosphate => CMP + H+ + Phosphatidylglycerophosphate (ditetradec-7-enoyl, n-C14:1)  (cytosol)

18. Acyl-(acyl carrier protein):phosphate acyltransferase (C16:0)
   H+ + Palmitoyl-ACP (n-C16:0ACP) + Phosphate => Acyl carrier protein + Hexadecanoyl-phosphate (n-C16:0)  (cytosol)
   Genes: WP_066446720.1

19. Acyl-phosphate:glycerol-3-phosphate acyltransferase (C16:0)
   Glycerol 3-phosphate + Hexadecanoyl-phosphate (n-C16:0) => 1-hexadecanoyl-sn-glycerol 3-phosphate + H+ + Phosphate  (cytosol)
   Genes: WP_066445084.1 or WP_066445549.1

20. 1-hexadecanoyl-sn-glycerol 3-phosphate O-acyltransferase (n-C16:0), EC 2.3.1.51
   1-hexadecanoyl-sn-glycerol 3-phosphate + Palmitoyl-ACP (n-C16:0ACP) => Acyl carrier protein + 1,2-dihexadecanoyl-sn-glycerol 3-phosphate  (cytosol)
   Genes: WP_066444110.1

21. CDP-diacylglycerol synthetase (n-C16:0), EC 2.7.7.41
   CTP + H+ + 1,2-dihexadecanoyl-sn-glycerol 3-phosphate => CDP-1,2-dihexadecanoylglycerol + Diphosphate  (cytosol)
   Genes: WP_066443029.1

22. Phosphatidylglycerol synthase (n-C16:0), EC 2.7.8.5
   CDP-1,2-dihexadecanoylglycerol + Glycerol 3-phosphate => CMP + H+ + Phosphatidylglycerophosphate (dihexadecanoyl, n-C16:0)  (cytosol)

23. Acyl-(acyl carrier protein):phosphate acyltransferase (C16:1)
   H+ + Cis-hexadec-9-enoyl-[acyl-carrier protein] (n-C16:1) + Phosphate => Acyl carrier protein + Hexadecanoyl-phosphate (n-C16:1)  (cytosol)
   Genes: WP_066446720.1

24. Acyl-phosphate:glycerol-3-phosphate acyltransferase (C16:1)
   Glycerol 3-phosphate + Hexadecanoyl-phosphate (n-C16:1) => 1-hexadec-9-enoyl-sn-glycerol 3-phosphate + H+ + Phosphate  (cytosol)
   Genes: WP_066445084.1 or WP_066445549.1

25. 1-hexadec-7-enoyl-sn-glycerol 3-phosphate O-acyltransferase (n-C16:1), EC 2.3.1.51
   1-hexadec-9-enoyl-sn-glycerol 3-phosphate + Cis-hexadec-9-enoyl-[acyl-carrier protein] (n-C16:1) => Acyl carrier protein + 1,2-dihexadec-9-enoyl-sn-glycerol 3-phosphate  (cytosol)
   Genes: WP_066444110.1

26. CDP-diacylglycerol synthetase (n-C16:1), EC 2.7.7.41
   CTP + H+ + 1,2-dihexadec-9-enoyl-sn-glycerol 3-phosphate => CDP-1,2-dihexadec-9-enoylglycerol + Diphosphate  (cytosol)
   Genes: WP_066443029.1

27. Phosphatidylglycerol synthase (n-C16:1), EC 2.7.8.5
   CDP-1,2-dihexadec-9-enoylglycerol + Glycerol 3-phosphate => CMP + H+ + Phosphatidylglycerophosphate (dihexadec-9-enoyl, n-C16:1)  (cytosol)

28. Acyl-(acyl carrier protein):phosphate acyltransferase (C18:0)
   H+ + Octadecanoyl-ACP (n-C18:0ACP) + Phosphate => Acyl carrier protein + Octadecanoyl-phosphate (n-C18:0)  (cytosol)
   Genes: WP_066446720.1

29. Acyl-phosphate:glycerol-3-phosphate acyltransferase (C18:0)
   Glycerol 3-phosphate + Octadecanoyl-phosphate (n-C18:0) => 1-octadecanoyl-sn-glycerol 3-phosphate + H+ + Phosphate  (cytosol)
   Genes: WP_066445084.1 or WP_066445549.1

30. 1-octadecanoyl-sn-glycerol 3-phosphate O-acyltransferase (n-C18:0), EC 2.3.1.51
   1-octadecanoyl-sn-glycerol 3-phosphate + Octadecanoyl-ACP (n-C18:0ACP) => Acyl carrier protein + 1,2-dioctadecanoyl-sn-glycerol 3-phosphate  (cytosol)
   Genes: WP_066444110.1

31. CDP-diacylglycerol synthetase (n-C18:0), EC 2.7.7.41
   CTP + H+ + 1,2-dioctadecanoyl-sn-glycerol 3-phosphate => CDP-1,2-dioctadecanoylglycerol + Diphosphate  (cytosol)
   Genes: WP_066443029.1

32. Phosphatidylglycerol synthase (n-C18:0), EC 2.7.8.5
   CDP-1,2-dioctadecanoylglycerol + Glycerol 3-phosphate => CMP + H+ + Phosphatidylglycerophosphate (dioctadecanoyl, n-C18:0)  (cytosol)

33. Phosphatidylserine syntase (n-C18:0), EC 2.7.8.8
   CDP-1,2-dioctadecanoylglycerol + L-Serine => CMP + H+ + Phosphatidylserine (dioctadecanoyl, n-C18:0)  (cytosol)
   Genes: WP_066444906.1

34. Phosphatidylserine decarboxylase (n-C18:0), EC 4.1.1.65
   H+ + Phosphatidylserine (dioctadecanoyl, n-C18:0) => CO2 + Phosphatidylethanolamine (dioctadecanoyl, n-C18:0)  (cytosol)

35. Acyl-(acyl carrier protein):phosphate acyltransferase (C18:1)
   H+ + Cis-octadec-11-enoyl-[acyl-carrier protein] (n-C18:1) + Phosphate => Acyl carrier protein + Octadecanoyl-phosphate (n-C18:1)  (cytosol)
   Genes: WP_066446720.1

36. Acyl-phosphate:glycerol-3-phosphate acyltransferase (C18:1)
   Glycerol 3-phosphate + Octadecanoyl-phosphate (n-C18:1) => 1-octadec-11-enoyl-sn-glycerol 3-phosphate + H+ + Phosphate  (cytosol)
   Genes: WP_066445084.1 or WP_066445549.1

37. 1-octadec-7-enoyl-sn-glycerol 3-phosphate O-acyltransferase (n-C18:1), EC 2.3.1.51
   1-octadec-11-enoyl-sn-glycerol 3-phosphate + Cis-octadec-11-enoyl-[acyl-carrier protein] (n-C18:1) => Acyl carrier protein + 1,2-dioctadec-11-enoyl-sn-glycerol 3-phosphate  (cytosol)
   Genes: WP_066444110.1

38. CDP-diacylglycerol synthetase (n-C18:1), EC 2.7.7.41
   CTP + H+ + 1,2-dioctadec-11-enoyl-sn-glycerol 3-phosphate => CDP-1,2-dioctadec-11-enoylglycerol + Diphosphate  (cytosol)
   Genes: WP_066443029.1

39. Phosphatidylserine syntase (n-C18:1), EC 2.7.8.8
   CDP-1,2-dioctadec-11-enoylglycerol + L-Serine => CMP + H+ + Phosphatidylserine (dioctadec-11-enoyl, n-C18:1)  (cytosol)
   Genes: WP_066444906.1

40. Phosphatidylserine decarboxylase (n-C18:1), EC 4.1.1.65
   H+ + Phosphatidylserine (dioctadec-11-enoyl, n-C18:1) => CO2 + Phosphatidylethanolamine (dioctadec-11-enoyl, n-C18:1)  (cytosol)

41. Aldose reductase (acetol)
   Acetol + H+ + Nicotinamide adenine dinucleotide - reduced => (R)-Propane-1,2-diol + Nicotinamide adenine dinucleotide  (cytosol)
   Genes: WP_066450135.1

42. Lysophospholipase L2 (2-acylglycerophosphotidate, n-C12:0), EC 3.1.1.5
   2-dodecanoyl-sn-glycerol 3-phosphate + H2O => Dodecanoate (n-C12:0) + Glycerol 3-phosphate + 2 H+  (cytosol)
   Genes: WP_066442907.1

43. 2-acyl-glycerophospho-ethanolamine acyltransferase (n-C12:0)
   2-Acyl-sn-glycero-3-phosphoethanolamine (n-C12:0) + ATP + Dodecanoate (n-C12:0) => AMP + Phosphatidylethanolamine (didodecanoyl, n-C12:0) + Diphosphate  (cytosol)
   Genes: WP_066450921.1

44. 2-acyl-glycerophospho-glycerol acyltransferase (n-C12:0)
   2-Acyl-sn-glycero-3-phosphoglycerol (n-C12:0) + ATP + Dodecanoate (n-C12:0) => AMP + Phosphatidylglycerol (didodecanoyl, n-C12:0) + Diphosphate  (cytosol)
   Genes: WP_066450921.1

45. Glycerol-3-phosphate acyltransferase (C12:0), EC 2.3.1.15
   Dodecanoyl-ACP (n-C12:0ACP) + Glycerol 3-phosphate => 1-dodecanoyl-sn-glycerol 3-phosphate + Acyl carrier protein  (cytosol)
   Genes: WP_066446720.1

46. Glycerol-3-phosphate acyltransferase (C14:0), EC 2.3.1.15
   Glycerol 3-phosphate + Myristoyl-ACP (n-C14:0ACP) => 1-tetradecanoyl-sn-glycerol 3-phosphate + Acyl carrier protein  (cytosol)
   Genes: WP_066446720.1

47. Glycerol-3-phosphate acyltransferase (C16:0), EC 2.3.1.15
   Glycerol 3-phosphate + Palmitoyl-ACP (n-C16:0ACP) => 1-hexadecanoyl-sn-glycerol 3-phosphate + Acyl carrier protein  (cytosol)
   Genes: WP_066446720.1 or WP_066450274.1

48. Glycerol-3-phosphate acyltransferase (C16:1), EC 2.3.1.15
   Glycerol 3-phosphate + Cis-hexadec-9-enoyl-[acyl-carrier protein] (n-C16:1) => 1-hexadec-9-enoyl-sn-glycerol 3-phosphate + Acyl carrier protein  (cytosol)
   Genes: WP_066446720.1 or WP_066450274.1

49. Glycerol-3-phosphate acyltransferase (C18:0), EC 2.3.1.15
   Glycerol 3-phosphate + Octadecanoyl-ACP (n-C18:0ACP) => 1-octadecanoyl-sn-glycerol 3-phosphate + Acyl carrier protein  (cytosol)
   Genes: WP_066446720.1 or WP_066450274.1

50. Glycerol-3-phosphate acyltransferase (C18:1), EC 2.3.1.15
   Glycerol 3-phosphate + Cis-octadec-11-enoyl-[acyl-carrier protein] (n-C18:1) => 1-octadec-11-enoyl-sn-glycerol 3-phosphate + Acyl carrier protein  (cytosol)
   Genes: WP_066446720.1 or WP_066450274.1

51. Glycerol-3-phosphate dehydrogenase (NAD), EC 1.1.1.94
   Glycerol 3-phosphate + Nicotinamide adenine dinucleotide <=> Dihydroxyacetone phosphate + H+ + Nicotinamide adenine dinucleotide - reduced  (cytosol)
   Genes: WP_066444134.1

52. Glycerol 3 phosphate dehydrogenase  menaquinone 7
   Glycerol 3-phosphate + Menaquinone 7 => Dihydroxyacetone phosphate + Menaquinol 7  (cytosol)
   Genes: WP_066442060.1

53. Lysophospholipase L2 (2-acylglycerophosphotidate, n-C14:0), EC 3.1.1.5
   2-tetradecanoyl-sn-glycerol 3-phosphate + H2O => Glycerol 3-phosphate + 2 H+ + Tetradecanoate (n-C14:0)  (cytosol)
   Genes: WP_066442907.1

54. 2-acyl-glycerophospho-ethanolamine acyltransferase (n-C14:0)
   2-Acyl-sn-glycero-3-phosphoethanolamine (n-C14:0) + ATP + Tetradecanoate (n-C14:0) => AMP + Phosphatidylethanolamine (ditetradecanoyl, n-C14:0) + Diphosphate  (cytosol)
   Genes: WP_066450921.1

55. 2-acyl-glycerophospho-glycerol acyltransferase (n-C14:0)
   2-Acyl-sn-glycero-3-phosphoglycerol (n-C14:0) + ATP + Tetradecanoate (n-C14:0) => AMP + Phosphatidylglycerol (ditetradecanoyl, n-C14:0) + Diphosphate  (cytosol)
   Genes: WP_066450921.1

56. Lysophospholipase L2 (2-acylglycerophosphotidate, n-C14:1), EC 3.1.1.5
   2-tetradec-7-enoyl-sn-glycerol 3-phosphate + H2O => Glycerol 3-phosphate + 2 H+ + Tetradecenoate (n-C14:1)  (cytosol)
   Genes: WP_066442907.1

57. 2-acyl-glycerophospho-ethanolamine acyltransferase (n-C14:1)
   2-Acyl-sn-glycero-3-phosphoethanolamine (n-C14:1) + ATP + Tetradecenoate (n-C14:1) => AMP + Phosphatidylethanolamine (ditetradec-7-enoyl, n-C14:1) + Diphosphate  (cytosol)
   Genes: WP_066450921.1

58. 2-acyl-glycerophospho-glycerol acyltransferase (n-C14:1)
   2-Acyl-sn-glycero-3-phosphoglycerol (n-C14:1) + ATP + Tetradecenoate (n-C14:1) => AMP + Phosphatidylglycerol (ditetradec-7-enoyl, n-C14:1) + Diphosphate  (cytosol)
   Genes: WP_066450921.1

59. Lysophospholipase L2 (2-acylglycerophosphotidate, n-C16:0), EC 3.1.1.5
   2-hexadecanoyl-sn-glycerol 3-phosphate + H2O => Glycerol 3-phosphate + 2 H+ + Hexadecanoate (n-C16:0)  (cytosol)
   Genes: WP_066442907.1

60. 2-acyl-glycerophospho-ethanolamine acyltransferase (n-C16:0), EC 2.3.1.40
   2-Acyl-sn-glycero-3-phosphoethanolamine (n-C16:0) + ATP + Hexadecanoate (n-C16:0) => AMP + Phosphatidylethanolamine (dihexadecanoyl, n-C16:0) + Diphosphate  (cytosol)
   Genes: WP_066450921.1

61. 2-acyl-glycerophospho-glycerol acyltransferase (n-C16:0)
   2-Acyl-sn-glycero-3-phosphoglycerol (n-C16:0) + ATP + Hexadecanoate (n-C16:0) => AMP + Phosphatidylglycerol (dihexadecanoyl, n-C16:0) + Diphosphate  (cytosol)
   Genes: WP_066450921.1

62. Lysophospholipase L2 (2-acylglycerophosphotidate, n-C16:1)
   2-hexadec-9-enoyl-sn-glycerol 3-phosphate + H2O => Glycerol 3-phosphate + 2 H+ + Hexadecenoate (n-C16:1)  (cytosol)
   Genes: WP_066442907.1

63. 2-acyl-glycerophospho-ethanolamine acyltransferase (n-C16:1)
   2-Acyl-sn-glycero-3-phosphoethanolamine (n-C16:1) + ATP + Hexadecenoate (n-C16:1) => AMP + Phosphatidylethanolamine (dihexadec-9enoyl, n-C16:1) + Diphosphate  (cytosol)
   Genes: WP_066450921.1

64. 2-acyl-glycerophospho-glycerol acyltransferase (n-C16:1)
   2-Acyl-sn-glycero-3-phosphoglycerol (n-C16:1) + ATP + Hexadecenoate (n-C16:1) => AMP + Phosphatidylglycerol (dihexadec-9-enoyl, n-C16:1) + Diphosphate  (cytosol)
   Genes: WP_066450921.1

65. Lysophospholipase L2 (2-acylglycerophosphotidate, n-C18:0), EC 3.1.1.5
   2-octadecanoyl-sn-glycerol 3-phosphate + H2O => Glycerol 3-phosphate + 2 H+ + Octadecanoate (n-C18:0)  (cytosol)
   Genes: WP_066442907.1

66. 2-acyl-glycerophospho-ethanolamine acyltransferase (n-C18:0), EC 2.3.1.40
   2-Acyl-sn-glycero-3-phosphoethanolamine (n-C18:0) + ATP + Octadecanoate (n-C18:0) => AMP + Phosphatidylethanolamine (dioctadecanoyl, n-C18:0) + Diphosphate  (cytosol)
   Genes: WP_066450921.1

67. 2-acyl-glycerophospho-glycerol acyltransferase (n-C18:0)
   2-Acyl-sn-glycero-3-phosphoglycerol (n-C18:0) + ATP + Octadecanoate (n-C18:0) => AMP + Phosphatidylglycerol (dioctadecanoyl, n-C18:0) + Diphosphate  (cytosol)
   Genes: WP_066450921.1

68. Lysophospholipase L2 (2-acylglycerophosphotidate, n-C18:1)
   2-octadec-11-enoyl-sn-glycerol 3-phosphate + H2O => Glycerol 3-phosphate + 2 H+ + Octadecenoate (n-C18:1)  (cytosol)
   Genes: WP_066442907.1

69. 2-acyl-glycerophospho-ethanolamine acyltransferase (n-C18:1)
   2-Acyl-sn-glycero-3-phosphoethanolamine (n-C18:1) + ATP + Octadecenoate (n-C18:1) => AMP + Phosphatidylethanolamine (dioctadec-11-enoyl, n-C18:1) + Diphosphate  (cytosol)
   Genes: WP_066450921.1

70. 2-acyl-glycerophospho-glycerol acyltransferase (n-C18:1)
   2-Acyl-sn-glycero-3-phosphoglycerol (n-C18:1) + ATP + Octadecenoate (n-C18:1) => AMP + Phosphatidylglycerol (dioctadec-11-enoyl, n-C18:1) + Diphosphate  (cytosol)
   Genes: WP_066450921.1

71. Lysophospholipase L2 (2-acylglycerophosphoethanolamine, n-C12:0)
   2-Acyl-sn-glycero-3-phosphoethanolamine (n-C12:0) + H2O => Dodecanoate (n-C12:0) + Sn-Glycero-3-phosphoethanolamine + H+  (cytosol)
   Genes: WP_066442907.1

72. Glycerophosphodiester phosphodiesterase (Glycerophosphoethanolamine), EC 3.1.4.46
   Sn-Glycero-3-phosphoethanolamine + H2O => Ethanolamine + Glycerol 3-phosphate + H+  (cytosol)
   Genes: WP_066446017.1 or WP_066451773.1 or WP_082851699.1

73. Lysophospholipase L2 (2-acylglycerophosphoethanolamine, n-C18:0), EC 3.1.1.5
   2-Acyl-sn-glycero-3-phosphoethanolamine (n-C18:0) + H2O => Sn-Glycero-3-phosphoethanolamine + H+ + Octadecanoate (n-C18:0)  (cytosol)
   Genes: WP_066442907.1

74. Lysophospholipase L2 (2-acylglycerophosphoethanolamine, n-C18:1)
   2-Acyl-sn-glycero-3-phosphoethanolamine (n-C18:1) + H2O => Sn-Glycero-3-phosphoethanolamine + H+ + Octadecenoate (n-C18:1)  (cytosol)
   Genes: WP_066442907.1

75. Lysophospholipase L2 (2-acylglycerophosphoglycerol, n-C12:0)
   2-Acyl-sn-glycero-3-phosphoglycerol (n-C12:0) + H2O => Dodecanoate (n-C12:0) + Glycerophosphoglycerol + H+  (cytosol)
   Genes: WP_066442907.1

76. Glycerophosphodiester phosphodiesterase (Glycerophosphoglycerol), EC 3.1.4.46
   Glycerophosphoglycerol + H2O => Glycerol + Glycerol 3-phosphate + H+  (cytosol)
   Genes: WP_066446017.1 or WP_066451773.1 or WP_082851699.1

77. Lysophospholipase L2 (2-acylglycerophosphoglycerol, n-C14:0)
   2-Acyl-sn-glycero-3-phosphoglycerol (n-C14:0) + H2O => Glycerophosphoglycerol + H+ + Tetradecanoate (n-C14:0)  (cytosol)
   Genes: WP_066442907.1

78. Lysophospholipase L2 (2-acylglycerophosphoglycerol, n-C14:1)
   2-Acyl-sn-glycero-3-phosphoglycerol (n-C14:1) + H2O => Glycerophosphoglycerol + H+ + Tetradecenoate (n-C14:1)  (cytosol)
   Genes: WP_066442907.1

79. Lysophospholipase L2 (2-acylglycerophosphoglycerol, n-C16:1)
   2-Acyl-sn-glycero-3-phosphoglycerol (n-C16:1) + H2O => Glycerophosphoglycerol + H+ + Hexadecenoate (n-C16:1)  (cytosol)
   Genes: WP_066442907.1

80. Lysophospholipase L2 (2-acylglycerophosphoglycerol, n-C18:0)
   2-Acyl-sn-glycero-3-phosphoglycerol (n-C18:0) + H2O => Glycerophosphoglycerol + H+ + Octadecanoate (n-C18:0)  (cytosol)
   Genes: WP_066442907.1

81. Phosphatidylglycerol phosphate phosphatase (periplasm, n-C14:0), EC 3.1.3.27
   H2O + Phosphatidylglycerophosphate (didodecanoyl, n-C12:0) => Phosphatidylglycerol (didodecanoyl, n-C12:0) + Phosphate  (periplasm)

82. Phospholipase A1 (phosphatidylglycerol, n-C12:0) (periplasm)
   H2O + Phosphatidylglycerol (didodecanoyl, n-C12:0) => 2-Acyl-sn-glycero-3-phosphoglycerol (n-C12:0) + Dodecanoate (n-C12:0) + H+  (periplasm)

83. Phosphatidylglycerol phosphate phosphatase (periplasm, n-C14:0)
   H2O + Phosphatidylglycerophosphate (ditetradecanoyl, n-C14:0) => Phosphatidylglycerol (ditetradecanoyl, n-C14:0) + Phosphate  (periplasm)

84. Phospholipase A1 (phosphatidylglycerol, n-C14:0) (periplasm)
   H2O + Phosphatidylglycerol (ditetradecanoyl, n-C14:0) => 2-Acyl-sn-glycero-3-phosphoglycerol (n-C14:0) + H+ + Tetradecanoate (n-C14:0)  (periplasm)

85. Phosphatidylglycerol phosphate phosphatase (periplasm, n-C14:1)
   H2O + Phosphatidylglycerophosphate (ditetradec-7-enoyl, n-C14:1) => Phosphatidylglycerol (ditetradec-7-enoyl, n-C14:1) + Phosphate  (periplasm)

86. Phospholipase A1 (phosphatidylglycerol, n-C14:1) (periplasm)
   H2O + Phosphatidylglycerol (ditetradec-7-enoyl, n-C14:1) => 2-Acyl-sn-glycero-3-phosphoglycerol (n-C14:1) + H+ + Tetradecenoate (n-C14:1)  (periplasm)

87. Phosphatidylglycerol phosphate phosphatase (periplasm, n-C16:0), EC 3.1.3.27
   H2O + Phosphatidylglycerophosphate (dihexadecanoyl, n-C16:0) => Phosphatidylglycerol (dihexadecanoyl, n-C16:0) + Phosphate  (periplasm)

88. Cardiolipin synthase (periplasmic, n-C16:0)
   2 Phosphatidylglycerol (dihexadecanoyl, n-C16:0) <=> Cardiolipin (tetrahexadecanoyl, n-C16:0) + Glycerol  (periplasm)

89. Cardiolipin hydrolase (periplasm, n-C16:0)
   Cardiolipin (tetrahexadecanoyl, n-C16:0) + H2O => H+ + 1,2-dihexadecanoyl-sn-glycerol 3-phosphate + Phosphatidylglycerol (dihexadecanoyl, n-C16:0)  (periplasm)

90. Phospholipase A1 (phosphatidate, n-C16:0) (periplasm), EC 3.1.1.32
   H2O + 1,2-dihexadecanoyl-sn-glycerol 3-phosphate => 2-hexadecanoyl-sn-glycerol 3-phosphate + Hexadecanoate (n-C16:0)  (periplasm)

91. Phospholipase A1 (phosphatidylglycerol, n-C16:0) (periplasm)
   H2O + Phosphatidylglycerol (dihexadecanoyl, n-C16:0) => 2-Acyl-sn-glycero-3-phosphoglycerol (n-C16:0) + H+ + Hexadecanoate (n-C16:0)  (periplasm)

92. Phosphatidylglycerol phosphate phosphatase (periplasm, n-C16:1), EC 3.1.3.27
   H2O + Phosphatidylglycerophosphate (dihexadec-9-enoyl, n-C16:1) => Phosphatidylglycerol (dihexadec-9-enoyl, n-C16:1) + Phosphate  (periplasm)

93. Phospholipase A1 (phosphatidylglycerol, n-C16:1) (periplasm)
   H2O + Phosphatidylglycerol (dihexadec-9-enoyl, n-C16:1) => 2-Acyl-sn-glycero-3-phosphoglycerol (n-C16:1) + H+ + Hexadecenoate (n-C16:1)  (periplasm)

94. Phosphatidylglycerol phosphate phosphatase (periplasm, n-C18:0), EC 3.1.3.27
   H2O + Phosphatidylglycerophosphate (dioctadecanoyl, n-C18:0) => Phosphatidylglycerol (dioctadecanoyl, n-C18:0) + Phosphate  (periplasm)

95. Phospholipase A1 (phosphatidylglycerol, n-C18:0) (periplasm)
   H2O + Phosphatidylglycerol (dioctadecanoyl, n-C18:0) => 2-Acyl-sn-glycero-3-phosphoglycerol (n-C18:0) + H+ + Octadecanoate (n-C18:0)  (periplasm)

96. Phospholipase A1 (phosphatidate, n-C12:0) (periplasm), EC 3.1.1.32
   H2O + 1,2-didodecanoyl-sn-glycerol 3-phosphate => 2-dodecanoyl-sn-glycerol 3-phosphate + Dodecanoate (n-C12:0)  (periplasm)

97. Phospholipase A1 (phosphatidate, n-C14:0) (periplasm), EC 3.1.1.32
   H2O + 1,2-ditetradecanoyl-sn-glycerol 3-phosphate => 2-tetradecanoyl-sn-glycerol 3-phosphate + Tetradecanoate (n-C14:0)  (periplasm)

98. Phospholipase A1 (phosphatidate, n-C14:1) (periplasm), EC 3.1.1.32
   H2O + 1,2-ditetradec-7-enoyl-sn-glycerol 3-phosphate => 2-tetradec-7-enoyl-sn-glycerol 3-phosphate + Tetradecenoate (n-C14:1)  (periplasm)

99. Phospholipase A1 (phosphatidate, n-C16:1) (periplasm)
   H2O + 1,2-dihexadec-9-enoyl-sn-glycerol 3-phosphate => 2-hexadec-9-enoyl-sn-glycerol 3-phosphate + Hexadecenoate (n-C16:1)  (periplasm)

100. Phospholipase A1 (phosphatidate, n-C18:0) (periplasm), EC 3.1.1.32
   H2O + 1,2-dioctadecanoyl-sn-glycerol 3-phosphate => 2-octadecanoyl-sn-glycerol 3-phosphate + Octadecanoate (n-C18:0)  (periplasm)

101. Phospholipase A1 (phosphatidate, n-C18:1) (periplasm)
   H2O + 1,2-dioctadec-11-enoyl-sn-glycerol 3-phosphate => 2-octadec-11-enoyl-sn-glycerol 3-phosphate + Octadecenoate (n-C18:1)  (periplasm)

102. Phospholipase A1 (phosphatidylethanolamine, n-C12:0) (periplasm)
   H2O + Phosphatidylethanolamine (didodecanoyl, n-C12:0) => 2-Acyl-sn-glycero-3-phosphoethanolamine (n-C12:0) + Dodecanoate (n-C12:0) + H+  (periplasm)

103. Phospholipase A1 (phosphatidylethanolamine, n-C14:0) (periplasm)
   H2O + Phosphatidylethanolamine (ditetradecanoyl, n-C14:0) => 2-Acyl-sn-glycero-3-phosphoethanolamine (n-C14:0) + H+ + Tetradecanoate (n-C14:0)  (periplasm)

104. Phospholipase A1 (phosphatidylethanolamine, n-C14:1) (periplasm)
   H2O + Phosphatidylethanolamine (ditetradec-7-enoyl, n-C14:1) => 2-Acyl-sn-glycero-3-phosphoethanolamine (n-C14:1) + H+ + Tetradecenoate (n-C14:1)  (periplasm)

105. Phospholipase A1 (phosphatidylethanolamine, n-C16:0) (periplasm), EC 3.1.1.32
   H2O + Phosphatidylethanolamine (dihexadecanoyl, n-C16:0) => 2-Acyl-sn-glycero-3-phosphoethanolamine (n-C16:0) + H+ + Hexadecanoate (n-C16:0)  (periplasm)

106. Phospholipase A1 (phosphatidylethanolamine, n-C16:1) (periplasm)
   H2O + Phosphatidylethanolamine (dihexadec-9enoyl, n-C16:1) => 2-Acyl-sn-glycero-3-phosphoethanolamine (n-C16:1) + H+ + Hexadecenoate (n-C16:1)  (periplasm)

107. Phospholipase A1 (phosphatidylethanolamine, n-C18:0) (periplasm), EC 3.1.1.32
   H2O + Phosphatidylethanolamine (dioctadecanoyl, n-C18:0) => 2-Acyl-sn-glycero-3-phosphoethanolamine (n-C18:0) + H+ + Octadecanoate (n-C18:0)  (periplasm)

108. Phospholipase A1 (phosphatidylethanolamine, n-C18:1) (periplasm)
   H2O + Phosphatidylethanolamine (dioctadec-11-enoyl, n-C18:1) => 2-Acyl-sn-glycero-3-phosphoethanolamine (n-C18:1) + H+ + Octadecenoate (n-C18:1)  (periplasm)

109. Phospholipase A1 (phosphatidylglycerol, n-C18:1) (periplasm)
   H2O + Phosphatidylglycerol (dioctadec-11-enoyl, n-C18:1) => 2-Acyl-sn-glycero-3-phosphoglycerol (n-C18:1) + H+ + Octadecenoate (n-C18:1)  (periplasm)

Genes: WP_066450921.1, WP_066446720.1, WP_066444110.1, WP_066450135.1, WP_066445084.1, WP_066445549.1, WP_066443029.1, WP_066450274.1, WP_066444134.1, WP_066442060.1, WP_066446017.1, WP_066451773.1, WP_082851699.1, WP_066442907.1, WP_066444906.1

Subsystem: Glycerophospholipid metabolism